Propanoate metabolism - Streptomyces sirii
KEGG pathway ssir00640
Organism: Streptomyces sirii (Prokaryotes > Bacteria > Actinomycetota > Streptomyces)
The steps and any description are KEGG's general ones. This genome's genes are matched to them by orthology.
Only part of this genome's gene assignments is listed here.
Class: Metabolism > Carbohydrate metabolism

Propanoyl-CoA metabolism, propanoyl-CoA => succinyl-CoA (module M00741, partly present)
1. Propanoyl-CoA => (S)-Methylmalonyl-CoA. ATP + Propanoyl-CoA + HCO3- <=> ADP + Orthophosphate + (S)-Methylmalonyl-CoA (R01859, EC 6.4.1.3). Catalysed by acyl-CoA carboxylase epsilon subunit: WAB15_26090.
2. (S)-Methylmalonyl-CoA <=> (R)-Methylmalonyl-CoA. (R)-Methylmalonyl-CoA <=> (S)-Methylmalonyl-CoA (R02765, EC 5.1.99.1). Catalysed by methylmalonyl-CoA/ethylmalonyl-CoA epimerase: mce (WAB15_28025).
3. (R)-Methylmalonyl-CoA <=> Succinyl-CoA (R00833, EC 5.4.99.2). Catalysed by methylmalonyl-CoA mutase: scpA (WAB15_33305), mutA (WAB15_33310); methylmalonyl-CoA mutase, N-terminal domain: WAB15_25760.

Further reactions
* (Z)-But-2-ene-1,2,3-tricarboxylate <=> (2S,3R)-3-Hydroxybutane-1,2,3-tricarboxylate. (2S,3R)-3-Hydroxybutane-1,2,3-tricarboxylate <=> (Z)-But-2-ene-1,2,3-tricarboxylate + H2O (R04425, EC 4.2.1.99). Catalysed by aconitate hydratase A / 2-methylisocitrate dehydratase: acnA (WAB15_31220).
* (2S,3R)-3-Hydroxybutane-1,2,3-tricarboxylate <=> Succinate. (2S,3R)-3-Hydroxybutane-1,2,3-tricarboxylate <=> Pyruvate + Succinate (R00409, EC 4.1.3.30). Catalysed by isocitrate/methylisocitrate lyase: aceA (WAB15_03325).
* Propanoyl-CoA <=> Propionyladenylate. Propionyladenylate + CoA <=> AMP + Propanoyl-CoA (R00926, EC 6.2.1.1). Catalysed by acetyl-CoA synthetase: acs (WAB15_22865).
* Propionyladenylate <=> Propanoate. ATP + Propanoate <=> Diphosphate + Propionyladenylate (R01354, EC 6.2.1.1). Catalysed by acetyl-CoA synthetase: acs.
* Propanoyl phosphate <=> Propanoyl-CoA. Propanoyl-CoA + Orthophosphate <=> Propanoyl phosphate + CoA (R00921, EC 2.3.1.8). Catalysed by phosphate acetyltransferase: pta (WAB15_28185).
* Thiamin diphosphate + 2-Oxobutanoate => 2-(alpha-Hydroxypropyl)thiamine diphosphate. 2-Oxobutanoate + Thiamin diphosphate <=> 2-(alpha-Hydroxypropyl)thiamine diphosphate + CO2 (R10996, EC 1.2.4.4). Catalysed by 2-oxoisovalerate dehydrogenase E1 component subunit alpha: pdhA (WAB15_20710), pdhA (WAB15_20840).
* 2-(alpha-Hydroxypropyl)thiamine diphosphate + Enzyme N6-(lipoyl)lysine <=> Enzyme N6-(S-propyldihydrolipoyl)lysine + Thiamin diphosphate (R10997, EC 1.2.4.4). Catalysed by 2-oxoisovalerate dehydrogenase E1 component subunit alpha: pdhA.
* Enzyme N6-(dihydrolipoyl)lysine => Enzyme N6-(lipoyl)lysine. Enzyme N6-(dihydrolipoyl)lysine + NAD+ <=> Enzyme N6-(lipoyl)lysine + NADH + H+ (R07618, EC 1.8.1.4). Catalysed by dihydrolipoyl dehydrogenase: lpdA (WAB15_12225), lpdA (WAB15_31555), lpdA (WAB15_32825).
* beta-Alanine <=> 3-Oxopropanoate. beta-Alanine + 2-Oxoglutarate <=> 3-Oxopropanoate + L-Glutamate (R00908, EC 2.6.1.19). Catalysed by 4-aminobutyrate aminotransferase / (S)-3-amino-2-methylpropionate transaminase / 5-aminovalerate transaminase: gabT (WAB15_29415).
* Succinate <=> Succinyl-CoA. ATP + Succinate + CoA <=> ADP + Orthophosphate + Succinyl-CoA (R00405, EC 6.2.1.5). Catalysed by succinyl-CoA synthetase alpha subunit: sucD (WAB15_25420); succinyl-CoA synthetase beta subunit: sucC (WAB15_25415).
